L-methionine biosynthesis via de novo pathway in Gordonia effusa NBRC 100432

Class: Amino-acid biosynthesis. Proteins placed by automatic annotation (unreviewed entries).

Sub-pathway: L-homocysteine from O-succinyl-L-homoserine
Step 1 of 1. Genes: metZ (GOEFS_076_00190, H0R289)
  O-succinyl-L-homoserine + hydrogen sulfide = L-homocysteine + succinate [RHEA:27826]

Sub-pathway: L-homoserine from L-aspartate
Step 1 of 3: aspartate kinase (EC 2.7.2.4). Genes: ask (GOEFS_069_00090, H0R1D2)
  L-aspartate + ATP = 4-phospho-L-aspartate + ADP [RHEA:23776]
Step 2 of 3: aspartate-semialdehyde dehydrogenase (EC 1.2.1.11). Genes: asd (GOEFS_069_00080, H0R1D1)
  L-aspartate 4-semialdehyde + phosphate + NADP(+) = 4-phospho-L-aspartate + NADPH + H(+) [RHEA:24284]
Step 3 of 3: homoserine dehydrogenase (EC 1.1.1.3). Genes: hom (GOEFS_017_00310, H0QVR4)
  L-homoserine + NAD(+) = L-aspartate 4-semialdehyde + NADH + H(+) [RHEA:15757]
  L-homoserine + NADP(+) = L-aspartate 4-semialdehyde + NADPH + H(+) [RHEA:15761]

Sub-pathway: L-methionine from L-homocysteine (MetE route)
Step 1 of 1: 5-methyltetrahydropteroyltriglutamate--homocysteine S-methyltransferase (EC 2.1.1.14). Genes: metE (GOEFS_128_00280, H0R6Q9)
  5-methyltetrahydropteroyltri-L-glutamate + L-homocysteine = tetrahydropteroyltri-L-glutamate + L-methionine [RHEA:21196]

Sub-pathway: L-methionine from L-homocysteine (MetH route)
Step 1 of 1: methionine synthase (EC 2.1.1.13). Genes: metH (GOEFS_120_00350, H0R674)
  (6S)-5-methyl-5,6,7,8-tetrahydrofolate + L-homocysteine = (6S)-5,6,7,8-tetrahydrofolate + L-methionine [RHEA:11172]

Sub-pathway: O-acetyl-L-homoserine from L-homoserine
Step 1 of 1: homoserine O-acetyltransferase (EC 2.3.1.31). Genes: metA (GOEFS_068_00100, H0R1B4), metX (GOEFS_094_00530, H0R3V3)
  L-homoserine + acetyl-CoA = O-acetyl-L-homoserine + CoA [RHEA:13701]
